Pathway: Carbon fixation in photosynthetic organisms - Sphingopyxis sp. J-6
KEGG pathway spjj00710
Organism: Sphingopyxis sp. J-6 (Prokaryotes > Bacteria > Alphaproteobacteria > Sphingopyxis)
Genes are placed on KEGG's reference pathway by orthology. The organism may not use every step.
Class: Metabolism > Energy metabolism

CAM (Crassulacean acid metabolism), dark (module M00168, complete in this genome):
1) Phosphoenolpyruvate + CO2 => Oxaloacetate. Orthophosphate + Oxaloacetate <=> H2O + Phosphoenolpyruvate + CO2 (R00345, EC 4.1.1.31). Catalysed by phosphoenolpyruvate carboxylase: ppc (V6U71_19120).
2) Oxaloacetate => (S)-Malate. (S)-Malate + NAD+ <=> Oxaloacetate + NADH + H+ (R00342, EC 1.1.1.37). Catalysed by malate dehydrogenase: mdh (V6U71_01370).

CAM (Crassulacean acid metabolism), light (module M00169, complete in this genome):
1) (S)-Malate <=> Pyruvate + CO2. (S)-Malate + NADP+ <=> Pyruvate + CO2 + NADPH + H+ (R00216, EC 1.1.1.40). Catalysed by malate dehydrogenase (oxaloacetate-decarboxylating)(NADP+): V6U71_20265.
2) Pyruvate => Phosphoenolpyruvate. ATP + Pyruvate + Orthophosphate <=> AMP + Phosphoenolpyruvate + Diphosphate (R00206, EC 2.7.9.1). Catalysed by pyruvate, orthophosphate dikinase: V6U71_05005, ppdK (V6U71_07795), V6U71_12335.

Reductive pentose phosphate cycle (Calvin cycle) (module M00165, partly present):
1) CO2 + D-Ribulose 1,5-bisphosphate => 3-Phospho-D-glycerate. Reaction R00024. No gene is listed for this step.
2) 3-Phospho-D-glycerate => 3-Phospho-D-glyceroyl phosphate. ATP + 3-Phospho-D-glycerate <=> ADP + 3-Phospho-D-glyceroyl phosphate (R01512, EC 2.7.2.3). Catalysed by phosphoglycerate kinase: V6U71_10420.
3) 3-Phospho-D-glyceroyl phosphate => D-Glyceraldehyde 3-phosphate. D-Glyceraldehyde 3-phosphate + Orthophosphate + NAD+ <=> 3-Phospho-D-glyceroyl phosphate + NADH + H+ (R01061, EC 1.2.1.12). Catalysed by glyceraldehyde 3-phosphate dehydrogenase (phosphorylating): gap (V6U71_10425).
4) D-Glyceraldehyde 3-phosphate <=> Glycerone phosphate (R01015, EC 5.3.1.1). Catalysed by triosephosphate isomerase (TIM): tpiA (V6U71_08615).
5) D-Glyceraldehyde 3-phosphate + Glycerone phosphate => D-Fructose 1,6-bisphosphate. D-Fructose 1,6-bisphosphate <=> Glycerone phosphate + D-Glyceraldehyde 3-phosphate (R01068, EC 4.1.2.13). Catalysed by fructose-bisphosphate aldolase, class I: V6U71_10410.
6) D-Fructose 1,6-bisphosphate => D-Fructose 6-phosphate. D-Fructose 1,6-bisphosphate + H2O <=> D-Fructose 6-phosphate + Orthophosphate (R00762, EC 3.1.3.11). Catalysed by fructose-1,6-bisphosphatase II / sedoheptulose-1,7-bisphosphatase: glpX (V6U71_19010).
7) D-Fructose 6-phosphate + D-Glyceraldehyde 3-phosphate <=> D-Erythrose 4-phosphate + D-Xylulose 5-phosphate (R01067, EC 2.2.1.1). Catalysed by transketolase: tkt (V6U71_10430).
8) D-Erythrose 4-phosphate + Glycerone phosphate => Sedoheptulose 1,7-bisphosphate. Sedoheptulose 1,7-bisphosphate <=> Glycerone phosphate + D-Erythrose 4-phosphate (R01829, EC 4.1.2.13). Catalysed by fructose-bisphosphate aldolase, class I: V6U71_10410.
9) From the product of step 7: D-Erythrose 4-phosphate + D-Fructose 6-phosphate => Sedoheptulose 7-phosphate + D-Glyceraldehyde 3-phosphate. Sedoheptulose 7-phosphate + D-Glyceraldehyde 3-phosphate <=> D-Erythrose 4-phosphate + D-Fructose 6-phosphate (R08575, EC 2.2.1.2). Catalysed by transaldolase: fsa (V6U71_02195).
10) From the product of step 8: Sedoheptulose 1,7-bisphosphate => Sedoheptulose 7-phosphate. Sedoheptulose 1,7-bisphosphate + H2O <=> Sedoheptulose 7-phosphate + Orthophosphate (R01845, EC 3.1.3.11, 3.1.3.37). Catalysed by fructose-1,6-bisphosphatase II / sedoheptulose-1,7-bisphosphatase: glpX.
11) Sedoheptulose 7-phosphate + D-Glyceraldehyde 3-phosphate <=> D-Ribose 5-phosphate + D-Xylulose 5-phosphate (R01641, EC 2.2.1.1). Catalysed by transketolase: tkt.
12) D-Ribose 5-phosphate <=> D-Ribulose 5-phosphate (R01056, EC 5.3.1.6). Catalysed by ribose 5-phosphate isomerase B: rpiB (V6U71_11405).
13) From the product of step 11: D-Xylulose 5-phosphate => D-Ribulose 5-phosphate. D-Ribulose 5-phosphate <=> D-Xylulose 5-phosphate (R01529, EC 5.1.3.1). Catalysed by ribulose-phosphate 3-epimerase: rpe (V6U71_00465).
14) D-Ribulose 5-phosphate => D-Ribulose 1,5-bisphosphate. Reaction R01523. No gene is listed for this step.

Further reactions:
  Oxaloacetate => Phosphoenolpyruvate. ATP + Oxaloacetate <=> ADP + Phosphoenolpyruvate + CO2 (R00341, EC 4.1.1.49). Catalysed by phosphoenolpyruvate carboxykinase (ATP): V6U71_17075.

Modules complete in this genome:
  CAM (Crassulacean acid metabolism), dark (M00168)
  CAM (Crassulacean acid metabolism), light (M00169)
